One subsystem of Gut microbiome atlas model msp_0638, a genome-scale metabolic model of Enteroscipio rubneri (metagenomic species pangenome msp_0638): 55 reactions.
The model file names no subsystems; reactions are grouped by the subsystem or pathway that their identifiers have in BiGG, VMH, KEGG or MetaCyc, so a group may be only a fragment of its pathway.

1. ATP phosphohydrolase (protein-secreting), EC 3.6.1.3, 3.6.1.5, 3.6.1.8, 3.6.1.15, 3.6.3.1, 3.6.3.2, 3.6.3.3, 3.6.3.4, 3.6.3.5, 3.6.3.6, 3.6.3.7, 3.6.3.8, 3.6.3.9, 3.6.3.10, 3.6.3.11, 3.6.3.12, 3.6.3.14, 3.6.3.15, 3.6.3.16, 3.6.3.17, 3.6.3.18, 3.6.3.19, 3.6.3.20, 3.6.3.21, 3.6.3.22, 3.6.3.23, 3.6.3.24, 3.6.3.25, 3.6.3.26, 3.6.3.27, 3.6.3.28, 3.6.3.29, 3.6.3.30, 3.6.3.31, 3.6.3.32, 3.6.3.33, 3.6.3.34, 3.6.3.35, 3.6.3.36, 3.6.3.37, 3.6.3.38, 3.6.3.39, 3.6.3.40, 3.6.3.41, 3.6.3.42, 3.6.3.43, 3.6.3.44, 3.6.3.46, 3.6.3.47, 3.6.3.48, 3.6.3.49, 3.6.3.50, 3.6.3.51, 3.6.3.52, 3.6.3.53, 3.6.4.1, 3.6.4.2, 3.6.4.3, 3.6.4.4, 3.6.4.5, 3.6.4.6, 3.6.4.7, 3.6.4.8, 3.6.4.9, 3.6.4.10, 3.6.4.11, 3.6.1.-
   H2O + ATP -> ADP + Phosphate + H+  (cytosol)

2. ATP pyrophosphohydrolase, EC 3.6.1.8
   H2O + ATP -> PPi + AMP  (cytosol)

3. ATP pyrophosphate-lyase (cyclizing), EC 4.6.1.1
   ATP -> PPi + cAMP  (cytosol)

4. ATP:carbamate phosphotransferase, EC 2.7.2.2
   ATP + CO2 + NH3 <-> ADP + H+ + Carbamoylphosphate  (cytosol)

5. Adenosine 5'-monophosphate phosphohydrolase, EC 3.1.3.5, 3.1.3.5
   H2O + AMP -> Phosphate + H+ + Adenosine  (cytosol)

6. Adenosine:orthophosphate ribosyltransferase, EC 2.4.2.1
   Phosphate + H+ + Adenosine <-> Adenine + Ribose 1-phosphate  (cytosol)

7. AMP:pyrophosphate phosphoribosyltransferase, EC 2.4.2.7, 2.4.2.8
   PRPP + Adenine -> PPi + AMP  (cytosol)

8. Deoxyadenosine:orthophosphate ribosyltransferase, EC 2.4.2.1, 2.4.2.4
   Phosphate + H+ + Deoxyadenosine <-> Adenine + deoxyribose-1-phosphate  (cytosol)

9. Deoxyguanosine:orthophosphate ribosyltransferase, EC 2.4.2.1, 2.4.2.4
   Phosphate + H+ + Deoxyguanosine <-> Guanine + deoxyribose-1-phosphate  (cytosol)

10. GMP:pyrophosphate phosphoribosyltransferase, EC 2.4.2.7, 2.4.2.8, 2.4.2.22
   PRPP + Guanine -> PPi + GMP  (cytosol)

11. ATP:(d)GMP phosphotransferase, EC 2.7.4.8
   ATP + GMP <-> ADP + GDP  (cytosol)

12. Guanosine 5'-monophosphate phosphohydrolase, EC 3.1.3.5, 3.1.3.5
   H2O + GMP -> Phosphate + H+ + Guanosine  (cytosol)

13. guanosine:orthophosphate ribosyltransferase, EC 2.4.2.1, 2.4.2.15
   Phosphate + H+ + Guanosine <-> Guanine + Ribose 1-phosphate  (cytosol)

14. inosine:orthophosphate ribosyltransferase, EC 2.4.2.1, 2.4.2.15
   Phosphate + H+ + Inosine <-> HYXN + Ribose 1-phosphate  (cytosol)

15. IMP:pyrophosphate phosphoribosyltransferase, EC 2.4.2.8
   PRPP + HYXN -> PPi + IMP  (cytosol)

16. Inosine 5'-monophosphate phosphohydrolase, EC 3.1.3.5, 3.1.3.5
   H2O + IMP -> Phosphate + H+ + Inosine  (cytosol)

17. IMP 1,2-hydrolase (decyclizing), EC 3.5.4.10
   H2O + IMP <-> FAICAR  (cytosol)

18. IMP:NAD+ oxidoreductase, EC 1.1.1.205
   H2O + NAD + IMP <-> NADH + H+ + XMP  (cytosol)

19. Xanthosine-5'-phosphate:ammonia ligase (AMP-forming), EC 6.3.4.1, 6.3.5.2
   ATP + NH3 + XMP <-> PPi + AMP + H+ + GMP  (cytosol)

20. Xanthosine-5'-phosphate:L-glutamine amido-ligase (AMP-forming), EC 6.3.5.2
   H2O + ATP + L-Glutamine + XMP -> PPi + AMP + L-Glutamate + H+ + GMP  (cytosol)

21. Xanthosine 5'-phosphate phosphohydrolase, EC 3.1.3.5, 3.1.3.5
   H2O + XMP -> Phosphate + H+ + Xanthosine  (cytosol)

22. Xanthosine:orthophosphate ribosyltransferase, EC 2.4.2.1
   Phosphate + H+ + Xanthosine <-> XAN + Ribose 1-phosphate  (cytosol)

23. XMP:pyrophosphate phosphoribosyltransferase, EC 2.4.2.22, 2.4.2.8
   PRPP + XAN -> PPi + XMP  (cytosol)

24. IMP:L-aspartate ligase (GDP-forming), EC 6.3.4.4
   GTP + L-Aspartate + IMP <-> Phosphate + GDP + 2 H+ + Adenylosuccinate  (cytosol)

25. N6-(1,2-Dicarboxyethyl)AMP AMP-lyase, EC 4.3.2.2
   Adenylosuccinate <-> AMP + Fumarate  (cytosol)

26. 1-(5'-Phosphoribosyl)-5-amino-4-(N-succinocarboxamide)-imidazole, EC 4.3.2.2
   SAICAR <-> Fumarate + AICAR  (cytosol)

27. 10-Formyltetrahydrofolate:5'-phosphoribosyl-5-amino-4-, EC 2.1.2.3
   10-Formyltetrahydrofolate + AICAR -> Tetrahydrofolate + FAICAR  (cytosol)

28. Deoxyinosine:orthophosphate ribosyltransferase, EC 2.4.2.1, 2.4.2.4
   Phosphate + H+ + Deoxyinosine <-> HYXN + deoxyribose-1-phosphate  (cytosol)

29. ATP:nucleoside-diphosphate phosphatransferase, EC 2.7.4.6
   ATP + GDP <-> ADP + GTP  (cytosol)

30. ATP:nucleoside-diphosphate phosphatransferase, EC 2.7.4.6
   ATP + NDP <-> ADP + NTP  (cytosol)

31. Guanosine 5'-triphosphate pyrophosphohydrolase, EC 3.6.1.8, 3.6.1.19
   H2O + GTP -> PPi + GMP  (cytosol)

32. ATP:GTP 3'-pyrophosphotransferase, EC 2.7.6.5
   ATP + GTP -> AMP + Guanosine 5'-triphosphate,3'-diphosphate  (cytosol)

33. Guanosine 3'-diphosphate 5'-triphosphate 5'-phosphohydrolase, EC 3.6.1.11, 3.6.1.40
   H2O + Guanosine 5'-triphosphate,3'-diphosphate -> Phosphate + H+ + Guanosine 3',5'-bis(diphosphate)  (cytosol)

34. GTP pyrophosphate-lyase (cyclizing), EC 4.6.1.1, 4.6.1.2
   GTP -> PPi + cGMP  (cytosol)

35. ATP:adenylylsulfate 3'-phosphotransferase, EC 2.7.1.25
   ATP + APS -> ADP + 3-phosphoadenylylsulfate  (cytosol)

36. 3'-Phosphoadenylylsulfate nucleotidohydrolase, EC 3.6.1.9, 3.6.2.2
   H2O + 3-phosphoadenylylsulfate -> Adenosine 3-5-bisphosphate + Sulfate + H+  (cytosol)

37. ATP:nucleoside-diphosphate phosphatransferase, EC 2.7.4.6
   ATP + IDP <-> ADP + ITP  (cytosol)

38. Inosine 5'-triphosphate pyrophosphohydrolase, EC 3.6.1.8, 3.6.1.19
   H2O + ITP -> PPi + IMP  (cytosol)

39. ADPribose ribophosphohydrolase, EC 3.6.1.13
   H2O + ADPribose -> AMP + ribose-5-phosphate  (cytosol)

40. 5-Phosphoribosylamine:pyrophosphate phosphoribosyltransferase, EC 2.4.2.14
   H2O + L-Glutamine + PRPP -> PPi + L-Glutamate + 5-Phosphoribosylamine  (cytosol)

41. 5-Phospho-D-ribosylamine:glycine ligase (ADP-forming), EC 6.3.4.13
   ATP + Glycine + 5-Phosphoribosylamine -> ADP + Phosphate + H+ + GAR  (cytosol)

42. 10-Formyltetrahydrofolate:5'-phosphoribosylglycinamide, EC 2.1.2.2
   10-Formyltetrahydrofolate + GAR -> H+ + Tetrahydrofolate + N-Formyl-GAR  (cytosol)

43. 5'-Phosphoribosylformylglycinamide:L-glutamine amido-ligase, EC 6.3.5.3
   H2O + ATP + L-Glutamine + N-Formyl-GAR -> ADP + Phosphate + L-Glutamate + H+ + 5'-Phosphoribosylformylglycinamidine  (cytosol)

44. 2-(Formamido)-N1-(5-phosphoribosyl)acetamidine cyclo-ligase, EC 6.3.3.1
   ATP + 5'-Phosphoribosylformylglycinamidine <-> ADP + Phosphate + H+ + AIR  (cytosol)

45. XTP pyrophosphohydrolase, EC 3.6.1.19
   H2O + XTP -> PPi + XMP  (cytosol)

46. ATP:nucleoside-diphosphate phosphatransferase, EC 2.7.4.6
   ATP + dIDP <-> ADP + dITP  (cytosol)

47. 2'-Deoxyinosine-5'-triphosphate pyrophosphohydrolase, EC 3.6.1.19
   H2O + dITP -> PPi + dIMP  (cytosol)

48. 1-(5-Phosphoribosyl)-5-amino-4-carboxyimidazole:L-aspartate ligase, EC 6.3.2.6
   ATP + L-Aspartate + 5'-Phosphoribosyl-4-carboxy-5-aminoimidazole -> ADP + Phosphate + 2 H+ + SAICAR  (cytosol)

49. 5-carboxyamino-1-(5-phospho-D-ribosyl)imidazole carboxymutase, EC 5.4.99.18
   5'-Phosphoribosyl-4-carboxy-5-aminoimidazole -> H+ + 5-phosphoribosyl-5-carboxyaminoimidazole  (cytosol)

50. Ribonucleotide reductase: GTP, EC 1.17.4.2
   GTP + trdrd -> H2O + dGTP + trdox  (cytosol)

51. 2'-Deoxyguanosine 5'-triphosphate pyrophosphohydrolase, EC 3.6.1.19
   H2O + dGTP -> PPi + dGMP  (cytosol)

52. 2'-Deoxyguanosine 5'-monophosphate phosphohydrolase, EC 3.1.3.5, 3.1.3.5
   H2O + dGMP -> Phosphate + H+ + Deoxyguanosine  (cytosol)

53. dGTP triphosphohydrolase, EC 3.1.5.1
   H+ + Deoxyguanosine + Triphosphate -> H2O + dGTP  (cytosol)

54. ATP:nucleoside-diphosphate phosphatransferase, EC 2.7.4.6
   ATP + dGDP <-> ADP + dGTP  (cytosol)

55. ATP:(d)GMP phosphotransferase, EC 2.7.4.12, 2.7.4.8
   ATP + dGMP <-> ADP + dGDP  (cytosol)

Subsystem: Purine metabolism